Organism: Parachlamydia acanthamoebae UV-7, genome GCF_000253035.1 (Chlamydiota); 7 of 12 orthologous groups of one pathway present.

- MetL1, Aspartate kinase (COG0527; EC 2.7.2.4): PUV_RS09115 (WP_006340106.1, 278 aa)
  L-aspartate + ATP = 4-phospho-L-aspartate + ADP
- Asd, Aspartate-semialdehyde dehydrogenase (COG0136; EC 1.2.1.11): PUV_RS01055 (WP_006340579.1, 357 aa)
  L-aspartate 4-semialdehyde + phosphate + NADP(+) = 4-phospho-L-aspartate + NADPH + H(+)
- DapA, 4-hydroxy-tetrahydrodipicolinate synthase (COG0329; EC 4.3.3.7): PUV_RS01060 (WP_232503226.1, 297 aa)
  L-aspartate 4-semialdehyde + pyruvate = (2S,4S)-4-hydroxy-2,3,4,5-tetrahydrodipicolinate + H2O + H(+)
- DapB, 4-hydroxy-tetrahydrodipicolinate reductase (COG0289; EC 1.17.1.8): PUV_RS01065 (WP_006340577.1, 229 aa)
  (1) (S)-2,3,4,5-tetrahydrodipicolinate + NAD(+) + H2O = (2S,4S)-4-hydroxy-2,3,4,5-tetrahydrodipicolinate + NADH + H(+). (2) (S)-2,3,4,5-tetrahydrodipicolinate + NADP(+) + H2O = (2S,4S)-4-hydroxy-2,3,4,5-tetrahydrodipicolinate + NADPH + H(+)
- DapF, Diaminopimelate epimerase (COG0253; EC 5.1.1.7): PUV_RS00740 (WP_006341490.1, 266 aa)
  (2S,6S)-2,6-diaminopimelate = meso-2,6-diaminopimelate
- LysX, LysW-2-aminoadipate ligase (COG0189; EC 6.3.2.43): PUV_RS03960 (WP_013924600.1, 487 aa)
  [amino-group carrier protein]-C-terminal-L-glutamate + L-2-aminoadipate + ATP = [amino-group carrier protein]-C-terminal-N-(1,4-dicarboxybutan-1-yl)-L-glutamine + ADP + phosphate + H(+)
- Lys2b, 2-aminoadipate reductase (COG3320; EC 1.2.1.31): PUV_RS13000 (WP_013925769.1, 1416 aa)
  (1) (S)-2-amino-6-oxohexanoate + NADP(+) + H2O = L-2-aminoadipate + NADPH + 2 H(+). (2) (S)-2-amino-6-oxohexanoate + NAD(+) + H2O = L-2-aminoadipate + NADH + 2 H(+)
Not found in this genome: DapD (COG2171), AbgB (COG1473), LysA (COG0019), ARO8 (COG1167), Saccharopine reductase (COG1748)

Pathway or system: Lysine biosynthesis.
